FMN biosynthesis in Paraburkholderia rhizosphaerae

Class: Cofactor biosynthesis. Proteins placed by automatic annotation (unreviewed entries).

Sub-pathway: FMN from riboflavin (ATP route)
Step 1 of 1: riboflavin kinase (EC 2.7.1.26); FAD synthase (EC 2.7.7.2). Genes: BX592_14015 (A0A4R8L3V8)
  riboflavin + ATP = FMN + ADP + H(+) [RHEA:14357]
  FMN + ATP + H(+) = FAD + diphosphate [RHEA:17237]
